Organism: Oryza sativa Japonica Group
Source: PlantRegMap
Method: promoter motif matches that lie in conserved elements or pass the FunTFBS conservation filter

Targets with a functional binding site (FunTFBS) (13):
LOC_Os09g33800, LOC_Os01g52660, LOC_Os03g21060, LOC_Os01g12070, LOC_Os11g35350, LOC_Os01g47460, LOC_Os02g53430, LOC_Os07g38720, LOC_Os03g12950, LOC_Os09g15170, LOC_Os07g27110, LOC_Os04g42784, LOC_Os09g36170

Targets with a motif in a conserved element (71):
LOC_Os01g07550, LOC_Os01g16770, LOC_Os01g19480, LOC_Os01g50370, LOC_Os01g52630, LOC_Os01g54630, LOC_Os01g58010, LOC_Os02g14120, LOC_Os02g22730, LOC_Os02g37100, LOC_Os02g56480, LOC_Os02g57170, LOC_Os03g04140, LOC_Os03g06000, LOC_Os03g07940, LOC_Os03g07950, LOC_Os03g08080, LOC_Os03g11460, LOC_Os03g18110, LOC_Os03g30160, LOC_Os03g46920, LOC_Os03g55650, LOC_Os04g31070, LOC_Os04g31710, LOC_Os04g47620,
LOC_Os05g12260, LOC_Os05g34700, LOC_Os05g38000, LOC_Os05g40720, LOC_Os05g40730, LOC_Os05g49820, LOC_Os06g08400, LOC_Os06g26270, LOC_Os06g37600, LOC_Os06g39260, LOC_Os06g40650, LOC_Os06g49010, LOC_Os06g50154, LOC_Os07g02600, LOC_Os07g04150, LOC_Os07g20170, LOC_Os07g36820, LOC_Os07g38150, LOC_Os07g40300, LOC_Os07g46350, LOC_Os07g46590, LOC_Os08g03460, LOC_Os08g03650, LOC_Os08g05380, LOC_Os08g05530,
LOC_Os08g07700, LOC_Os08g14430, LOC_Os08g16020, LOC_Os08g25770, LOC_Os08g41054, LOC_Os08g43350, LOC_Os09g28200, LOC_Os10g25250, LOC_Os10g28160, LOC_Os10g37670, LOC_Os10g40600, LOC_Os11g04330, LOC_Os11g06650, LOC_Os11g19800, LOC_Os12g03094, LOC_Os12g05000, LOC_Os12g12880, LOC_Os12g25180, LOC_Os12g31510, LOC_Os12g35560, LOC_Os12g37570

Regulon: LOC_Os03g56050 targets
Family: AP2
